One subsystem of AGORA2 Proteus penneri ATCC 35198, a genome-scale metabolic model of Proteus penneri ATCC 35198, version 2.01: 13 reactions and 8 genes.
Reactions are grouped by the subsystem they have in other AGORA2 strains.

1. adenosylcobinamide-phosphate synthase, EC 6.3.1.10
   adenosyl-cobyric acid + 1-Aminopropan-2-ol + ATP -> Adenosyl cobinamide + ADP + H+ + phosphate  (cytoplasm)
   Genes: 471881.3.4163.peg

2. Adenosyl cobinamide kinase, EC 2.7.1.156
   Adenosyl cobinamide + ATP -> Adenosyl cobinamide phosphate + ADP + H+  (cytoplasm)

3. Adenosyl cobinamide phosphate guanyltransferase, EC 2.7.1.156
   Adenosyl cobinamide phosphate + GTP + H+ -> Adenosine-GDP-cobinamide + Diphosphate  (cytoplasm)

4. Adenosylcobalamin 5-phosphate synthase, EC 3.1.3.73
   Adenosine-GDP-cobinamide + N1-(alpha-D-ribosyl)-5,6-dimethylbenzimidazole -> Adenosylcobalamin + GMP + H+  (cytoplasm)

5. Cobinamide adenyltransferase, EC 2.5.1.17
   ATP + Cobinamide + H+ <-> Adenosyl cobinamide + triphosphate(5-)  (cytoplasm)
   Genes: g.1703.peg.3571

6. adenosylcobinamide-phosphate synthase, EC 6.3.1.10
   adenosyl-cobyric acid + D-1-Aminopropan-2-ol O-phosphate + ATP -> Adenosyl cobinamide phosphate + ADP + H+ + phosphate  (cytoplasm)
   Genes: 471881.3.4163.peg

7. Oxygen Independent coproporphyrinogen-III oxidase, EC 1.3.99.22
   2 S-Adenosyl-L-methionine + Coproporphyrinogen III -> 2 CO2 + 2 5-Deoxyadenosine + 2 L-methionine + Protoporphyrinogen IX  (cytoplasm)
   Genes: g.1703.peg.613

8. cob(I)yrinic acid a,c-diamide adenosyltransferase, EC 2.5.1.17
   ATP + Cob(I)yrinate a,c diamide + H+ -> Adenosyl cobyrinate diamide + triphosphate(5-)  (cytoplasm)
   Genes: 471881.3.3907_29.peg

9. alpha-ribazole 5-phosphate phosphatase, EC 3.1.3.-
   N1-(5-Phospho-alpha-D-ribosyl)-5,6-dimethylbenzimidazole + H2O -> phosphate + N1-(alpha-D-ribosyl)-5,6-dimethylbenzimidazole  (cytoplasm)

10. S adenosyl L methionine uroporphyrinogen III C methyltransferase
   S-Adenosyl-L-methionine + Uroporphyrinogen III <-> S-Adenosyl-L-homocysteine + H+ + Precorrin 1  (cytoplasm)
   Genes: g.1703.peg.256 or g.1703.peg.412

11. S adenosyl L methionine precorrin 1 C methyltransferase
   S-Adenosyl-L-methionine + Precorrin 1 <-> S-Adenosyl-L-homocysteine + dihydrosirohydrochlorin  (cytoplasm)
   Genes: g.1703.peg.412 or g.1703.peg.256

12. sirohydrochlorin dehydrogenase (NAD), EC 1.3.1.76, 2.1.1.107
   dihydrosirohydrochlorin + NAD+ -> H+ + NADH + sirohydrochlorin  (cytoplasm)
   Genes: 471881.3.1080_1_2.peg or 471881.3.1080_1_2.peg or 471881.3.1081_1_2.peg or 471881.3.1081_1_2.peg

13. sirohydrochlorin ferrochelatase, EC 2.1.1.107, 1.3.1.76, 4.99.1.4
   Fe2+ + sirohydrochlorin -> 3 H+ + Siroheme  (cytoplasm)
   Genes: g.1703.peg.256 or g.1703.peg.412

Genes: 471881.3.4163.peg, g.1703.peg.3571, g.1703.peg.613, 471881.3.3907_29.peg, g.1703.peg.412, g.1703.peg.256, 471881.3.1080_1_2.peg, 471881.3.1081_1_2.peg

Subsystem: Vitamin B12 metabolism